Pantoea.stewartii_5_model (LanCong07/maize): Citric Acid Cycle
Organism: Pantoea stewartii
6 reactions and 2 genes.
The model file names no subsystems; reactions are grouped by the subsystem or pathway that their identifiers have in BiGG, VMH, KEGG or MetaCyc, so a group may be only a fragment of its pathway.

reaction | equation | compartment | EC | gene rule | PMID
AKGDH: 2-Oxogluterate dehydrogenase | 2-Oxoglutarate + CoA + NAD+ → CO2 + NADH + Succinyl-CoA | cytosol | 1.2.1.52, 1.2.4.2, 1.8.1.4, 2.3.1.61 | bin1_fa_8 | -
SUCOAS: Succinyl-CoA synthetase (ADP-forming) | ATP + CoA + Succinate ⇌ ADP + Phosphate + Succinyl-CoA | cytosol | 6.2.1.5 | - | -
FRD2: Fumarate reductase | Fumarate + Menaquinol 8 → Menaquinone 8 + Succinate | cytosol | - | - | -
FRD3: Fumarate reductase | 2-Demethylmenaquinol 8 + Fumarate → 2-Demethylmenaquinone 8 + Succinate | cytosol | 1.3.99.1 | - | -
FUM: Fumarase | Fumarate + H2O ⇌ L-Malate | cytosol | 4.2.1.2 | bin1_fa_24 | -
MDH: Malate dehydrogenase | L-Malate + NAD+ ⇌ H+ + NADH + Oxaloacetate | cytosol | 1.1.1.299, 1.1.1.37 | - | -

Genes: bin1_fa_8, bin1_fa_24